Predicted complex DDX42-IFI27L1-ORC6
Organism: Homo sapiens
Complex Portal accession: CPX-20119

Components:
- DDX42 (ATP-dependent RNA helicase DDX42, UniProt Q86XP3)
- IFI27L1 (Interferon alpha-inducible protein 27-like protein 1, UniProt Q96BM0)
- ORC6 (Origin recognition complex subunit 6, UniProt Q9Y5N6)

hu.MAP: huMAP3_00083.1
Evidence: machine learning method evidence used in automatic assertion (ECO:0008004)